Organism: Blastochloris sulfoviridis. Proteins placed by automatic annotation (unreviewed entries).

Sub-pathway: (S)-dihydroorotate from bicarbonate
Step 1 of 3: carbamoyl-phosphate synthase (glutamine-hydrolyzing) (EC 6.3.5.5); glutaminase (EC 3.5.1.2). Genes: carA (F1193_08450, A0A5M6I180)
  hydrogencarbonate + L-glutamine + 2 ATP + H2O = carbamoyl phosphate + L-glutamate + 2 ADP + phosphate + 2 H(+) [RHEA:18633]
  L-glutamine + H2O = L-glutamate + NH4(+) [RHEA:15889]
Step 1 of 3: carbamoyl-phosphate synthase (glutamine-hydrolyzing) (EC 6.3.5.5); carbamoyl-phosphate synthase (ammonia) (EC 6.3.4.16). Genes: carB (F1193_05285, A0A5M6I3Y7)
  hydrogencarbonate + L-glutamine + 2 ATP + H2O = carbamoyl phosphate + L-glutamate + 2 ADP + phosphate + 2 H(+) [RHEA:18633]
  hydrogencarbonate + NH4(+) + 2 ATP = carbamoyl phosphate + 2 ADP + phosphate + 2 H(+) [RHEA:18029]
Step 2 of 3: aspartate carbamoyltransferase (EC 2.1.3.2). Genes: pyrB (F1193_12855, A0A5M6HTN9)
  carbamoyl phosphate + L-aspartate = N-carbamoyl-L-aspartate + phosphate + H(+) [RHEA:20013]
Step 3 of 3: dihydroorotase (EC 3.5.2.3). Genes: pyrC (F1193_12850, A0A5M6HTK0), pyrC (F1193_08355, A0A5M6I275)
  (S)-dihydroorotate + H2O = N-carbamoyl-L-aspartate + H(+) [RHEA:24296]

Sub-pathway: orotate from (S)-dihydroorotate (quinone route)
Step 1 of 1: dihydroorotate dehydrogenase (quinone) (EC 1.3.5.2). Genes: F1193_02050 (A0A5M6I6K9)
  (S)-dihydroorotate + a quinone = orotate + a quinol [RHEA:30187]

Sub-pathway: UMP from orotate
Step 1 of 2: orotate phosphoribosyltransferase (EC 2.4.2.10). Genes: pyrE (F1193_08360, A0A5M6I183)
  orotidine 5'-phosphate + diphosphate = orotate + 5-phospho-alpha-D-ribose 1-diphosphate [RHEA:10380]
Step 2 of 2: orotidine-5'-phosphate decarboxylase (EC 4.1.1.23). Genes: pyrF (F1193_03715, A0A5M6I414)
  orotidine 5'-phosphate + H(+) = UMP + CO2 [RHEA:11596]

Pathway: UMP biosynthesis via de novo pathway (pyrimidine metabolism) in Blastochloris sulfoviridis.
